Organism: Mus musculus
EC: 6.1.1.9

Reactions catalysed:
Adenosine triphosphate + L-Valine + tRNA(Val) => Adenosine monophosphate + Pyrophosphate + L-Valyl-tRNA(Val)

Enzyme or complex: Valine--tRNA ligase, mitochondrial (Vars2, UniProt Q3U2A8)